A KEGG organism pathway
Organism: Polaribacter reichenbachii (Prokaryotes > Bacteria > Bacteroidota > Polaribacter)
Projected from a reference pathway through KEGG orthologs, so not all of it need apply to this organism.
Only part of this genome's gene assignments is listed here.

[Reactions]
- L-Tyrosine <=> 3-(4-Hydroxyphenyl)pyruvate. L-Tyrosine + 2-Oxoglutarate <=> 3-(4-Hydroxyphenyl)pyruvate + L-Glutamate (R00734, EC 2.6.1.1, 2.6.1.9). Catalysed by aspartate aminotransferase: BW723_00985, BW723_11320; histidinol-phosphate aminotransferase: BW723_07335, BW723_12150.
- Prephenate => 3-(4-Hydroxyphenyl)pyruvate. Prephenate + NAD+ <=> 3-(4-Hydroxyphenyl)pyruvate + CO2 + NADH + H+ (R01728, EC 1.3.1.12). Catalysed by prephenate dehydrogenase: BW723_08900.

The pathway described above: Novobiocin biosynthesis - Polaribacter reichenbachii
KEGG pathway prn00401
Class: Metabolism > Biosynthesis of other secondary metabolites
